AMP biosynthesis via salvage pathway in Pseudomonas eucalypticola

Class: Purine metabolism. Proteins placed by automatic annotation (unreviewed entries).

Sub-pathway: AMP from ADP
Step 1 of 1: adenylate kinase (EC 2.7.4.3). Genes: adk (HWQ56_06220, A0A7D5H426)
  AMP + ATP = 2 ADP [RHEA:12973]

Sub-pathway: AMP from adenine
Step 1 of 1: adenine phosphoribosyltransferase (EC 2.4.2.7). Genes: apt (HWQ56_08020, A0A7D5D6B9)
  AMP + diphosphate = 5-phospho-alpha-D-ribose 1-diphosphate + adenine [RHEA:16609]
